MapMan bin: Nutrient uptake > nitrogen assimilation > aspartate aminotransferase
Species: Aquilegia oxysepala
Database: MapMan bin assignment (PLAZA 5.0)
Identifier: 25.1.6
Parent bin: Nutrient uptake > nitrogen assimilation

Genes assigned to this bin (3):
- Aqoxy7G01602
- Aqoxy4G00282
- Aqoxy7G03508
